Organism: Methyloligella halotolerans. Proteins placed by automatic annotation (unreviewed entries).

Member: phosphatidylglycerol--prolipoprotein diacylglyceryl transferase (EC 2.5.1.145). Genes: lgt (A7A08_02236, A0A1E2RY13)
  L-cysteinyl-[prolipoprotein] + a 1,2-diacyl-sn-glycero-3-phospho-(1'-sn-glycerol) = an S-1,2-diacyl-sn-glyceryl-L-cysteinyl-[prolipoprotein] + sn-glycerol 1-phosphate + H(+) [RHEA:56712]

Pathway: lipoprotein biosynthesis (diacylglyceryl transfer) (protein modification) in Methyloligella halotolerans.
